Organism: Homo sapiens

Predicted complexes listed under this subunit:
- KIR2DL4, [this subunit] [hu.MAP3]

Subunit: G6PC3